Glycosphingolipid biosynthesis - lacto and neolacto series - Brassica napus (rape)
KEGG pathway bna00601
Organism: Brassica napus (rape) (Eukaryotes > Plants > Eudicots > Mustard family)
The steps and any description are KEGG's general ones. This genome's genes are matched to them by orthology.
Class: Metabolism > Glycan biosynthesis and metabolism

Reactions:
  Paragloboside => IV4Gala-nLc4-Cer. UDP-D-galactose + Paragloboside <=> UDP + IV4Gala-nLc4-Cer (R11375, EC 2.4.1.228). Catalysed by lactosylceramide 4-alpha-galactosyltransferase: 106361585, 106375187, 106377506, 106401051, 106427911, BNAC04G07180D (106429327), 106429349, 106435157, 106435158, 106435867, 106435876, 106448995, 106452139, 111199955, 111205128, 111205401, 111215554, 111215802, 125585731, 125598114.
